Ribosome 50S subunit in Zymobacter palmae IAM14233

Genome GCF_003610015.1 (Gammaproteobacteria); 33 of 33 orthologous groups present.

- RplA, Ribosomal protein L1 (COG0081): ZBT109_RS01415 (WP_027704502.1, 230 aa)
- RplB, Ribosomal protein L2 (COG0090): ZBT109_RS01480 (WP_027704515.1, 275 aa)
- RplC, Ribosomal protein L3 (COG0087): ZBT109_RS01465 (WP_027704512.1, 218 aa)
- RplD, Ribosomal protein L4 (COG0088): ZBT109_RS01470 (WP_027704513.1, 202 aa)
- RplE, Ribosomal protein L5 (COG0094): ZBT109_RS01525 (WP_027704524.1, 179 aa)
- RplF, Ribosomal protein L6P/L9E (COG0097): ZBT109_RS01540 (WP_027704527.1, 176 aa)
- RplI, Ribosomal protein L9 (COG0359): ZBT109_RS10295 (WP_027705916.1, 148 aa)
- RplJ, Ribosomal protein L10 (COG0244): ZBT109_RS01420 (WP_027704503.1, 169 aa)
- RplK, Ribosomal protein L11 (COG0080): ZBT109_RS01410 (WP_027704501.1, 143 aa)
- RplL, Ribosomal protein L7/L12 (COG0222): ZBT109_RS01425 (WP_027704504.1, 122 aa)
- RplM, Ribosomal protein L13 (COG0102): ZBT109_RS04205 (WP_027705315.1, 142 aa)
- RplN, Ribosomal protein L14 (COG0093): ZBT109_RS01515 (WP_027704522.1, 123 aa)
- RplO, Ribosomal protein L15 (COG0200): ZBT109_RS01560 (WP_027704531.1, 144 aa)
- RplP, Ribosomal protein L16/L10AE (COG0197): ZBT109_RS01500 (WP_027704519.1, 137 aa)
- RplQ, Ribosomal protein L17 (COG0203): ZBT109_RS01595 (WP_027704537.1, 127 aa)
- RplR, Ribosomal protein L18 (COG0256): ZBT109_RS01545 (WP_027704528.1, 116 aa)
- RplS, Ribosomal protein L19 (COG0335): ZBT109_RS02160 (WP_027704630.1, 118 aa)
- RplT, Ribosomal protein L20 (COG0292): ZBT109_RS05225 (WP_027705368.1, 117 aa)
- RplU, Ribosomal protein L21 (COG0261): ZBT109_RS01760 (WP_027704563.1, 102 aa)
- RplV, Ribosomal protein L22 (COG0091): ZBT109_RS01490 (WP_027704517.1, 111 aa)
- RplW, Ribosomal protein L23 (COG0089): ZBT109_RS01475 (WP_027704514.1, 98 aa)
- RplX, Ribosomal protein L24 (COG0198): ZBT109_RS01520 (WP_027704523.1, 105 aa)
- RplY, Ribosomal protein L25 (general stress protein Ctc) (COG1825): ZBT109_RS10655 (WP_027705865.1, 214 aa)
- RpmA, Ribosomal protein L27 (COG0211): ZBT109_RS01765 (WP_027704564.1, 85 aa)
- RpmB, Ribosomal protein L28 (COG0227): ZBT109_RS02375 (WP_027704853.1, 78 aa)
- RpmC, Ribosomal protein L29 (COG0255): ZBT109_RS01505 (WP_027704520.1, 63 aa)
- RpmD, Ribosomal protein L30/L7E (COG1841): ZBT109_RS01555 (WP_027704530.1, 60 aa)
- RpmE, Ribosomal protein L31 (COG0254): ZBT109_RS03695 (WP_027705243.1, 70 aa), ZBT109_RS07310 (WP_027705833.1, 85 aa)
- RpmF, Ribosomal protein L32 (COG0333): ZBT109_RS09740 (WP_027704686.1, 58 aa)
- RpmG, Ribosomal protein L33 (COG0267): ZBT109_RS02380 (WP_027704854.1, 51 aa)
- RpmH, Ribosomal protein L34 (COG0230): ZBT109_RS13090 (WP_027704294.1, 44 aa)
- RpmI, Ribosomal protein L35 (COG0291): ZBT109_RS05220 (WP_027705367.1, 66 aa)
- RpmJ, Ribosomal protein L36 (COG0257): ZBT109_RS01570 (WP_077373351.1, 37 aa), ZBT109_RS07320 (WP_027705582.1, 47 aa)
